Organism: Halobacillus litoralis. Proteins placed by automatic annotation (unreviewed entries).

Sub-pathway: protein N(6)-(lipoyl)lysine from lipoate
Step 1 of 2: lipoate--protein ligase (EC 6.3.1.20). Genes: HLI_05225 (A0A410MAA5), GLV98_16935 (A0A845E5T5)
  L-lysyl-[lipoyl-carrier protein] + (R)-lipoate + ATP = N(6)-[(R)-lipoyl]-L-lysyl-[lipoyl-carrier protein] + AMP + diphosphate + H(+) [RHEA:49288]

Pathway: protein lipoylation via exogenous pathway (protein modification) in Halobacillus litoralis.
